Organism: Zea mays
Source: MapMan bin assignment (PLAZA 5.0)

Genes assigned to this bin (1):
- LOC100191878 (uncharacterized LOC100191878)

MapMan bin: RNA biosynthesis > transcriptional regulation > transcription factor (HRT)
Identifier: 15.5.40
Parent bin: RNA biosynthesis > transcriptional regulation
